L-leucine biosynthesis in Aspergillus campestris IBT 28561

Class: Amino-acid biosynthesis. Proteins placed by automatic annotation (unreviewed entries).

Sub-pathway: L-leucine from 3-methyl-2-oxobutanoate
Step 2 of 4: 3-isopropylmalate dehydratase (EC 4.2.1.33). Genes: P168DRAFT_257974 (A0A2I1CUZ4)
  (2R,3S)-3-isopropylmalate = (2S)-2-isopropylmalate [RHEA:32287]
Step 3 of 4: 3-isopropylmalate dehydrogenase (EC 1.1.1.85). Genes: P168DRAFT_274656 (A0A2I1CTU7), P168DRAFT_228528 (A0A2I1DH13)
  (2R,3S)-3-isopropylmalate + NAD(+) = 4-methyl-2-oxopentanoate + CO2 + NADH [RHEA:32271]
